Methylglyoxal degradation in Psychromonas ingrahamii 37

Class: Secondary metabolite metabolism. Proteins placed by automatic annotation (unreviewed entries).

Sub-pathway: (R)-lactate from methylglyoxal
Step 1 of 2: lactoylglutathione lyase (EC 4.4.1.5). Genes: Ping_0169 (A1SRC2)
  (R)-S-lactoylglutathione = methylglyoxal + glutathione [RHEA:19069]
